L-kynurenine degradation in Trypanosoma equiperdum

Class: Amino-acid degradation. Proteins placed by automatic annotation (unreviewed entries).

Sub-pathway: L-alanine and anthranilate from L-kynurenine
Step 1 of 1: kynureninase (EC 3.7.1.3). Genes: KYNU (TEOVI_000173900, A0A1G4ID63)
  3-hydroxy-L-kynurenine + H2O = 3-hydroxyanthranilate + L-alanine + H(+) [RHEA:25143]
  L-kynurenine + H2O = anthranilate + L-alanine + H(+) [RHEA:16813]
